Phosphatidylethanolamine biosynthesis in Croceibacterium atlanticum

Class: Phospholipid metabolism. Proteins placed by automatic annotation (unreviewed entries).

Sub-pathway: phosphatidylethanolamine from CDP-diacylglycerol
Step 2 of 2: phosphatidylserine decarboxylase (EC 4.1.1.65). Genes: psd (WYH_00842, A0A0F7KQQ9)
  a 1,2-diacyl-sn-glycero-3-phospho-L-serine + H(+) = a 1,2-diacyl-sn-glycero-3-phosphoethanolamine + CO2 [RHEA:20828]
